Butanoate metabolism - Fervidobacterium gondwanense
KEGG pathway fgw00650
Organism: Fervidobacterium gondwanense (Prokaryotes > Bacteria > Thermotogota > Fervidobacterium)
The steps and any description are KEGG's general ones. This genome's genes are matched to them by orthology.
Only part of this genome's gene assignments is listed here.
Class: Metabolism > Carbohydrate metabolism

## Reactions
- Acetoacetyl-CoA <=> Acetoacetate. Acetoacetyl-CoA + Acetate <=> Acetoacetate + Acetyl-CoA (R01359, EC 2.8.3.8). Catalysed by acetate CoA/acetoacetate CoA-transferase alpha subunit: atoD (QO060_07820).
- Pyruvate => Acetyl-CoA. 2 Reduced ferredoxin + Acetyl-CoA + CO2 + 2 H+ <=> 2 Oxidized ferredoxin + Pyruvate + CoA (R01196, EC 1.2.7.1). Catalysed by pyruvate ferredoxin oxidoreductase alpha subunit: porA (QO060_05095).
- Butanoyl-CoA <=> Butanoylphosphate. Butanoyl-CoA + Orthophosphate <=> CoA + Butanoylphosphate (R01174, EC 2.3.1.19). Catalysed by phosphate butyryltransferase: QO060_08410.
- Butanoyl-CoA <=> Butanoic acid. Butanoyl-CoA + Acetate <=> Butanoic acid + Acetyl-CoA (R01179, EC 2.8.3.8). Catalysed by acetate CoA/acetoacetate CoA-transferase alpha subunit: atoD.
- Butanoic acid <=> Butanoylphosphate. ATP + Butanoic acid <=> ADP + Butanoylphosphate (R01688, EC 2.7.2.7). Catalysed by butyrate kinase: buk (QO060_08415).
- Glutaconyl-1-CoA => Crotonoyl-CoA. Glutaconyl-1-CoA <=> Crotonoyl-CoA + CO2 (R03028, EC 1.3.8.6, 7.2.4.5). Catalysed by carboxybiotin decarboxylase: QO060_06685.
